EMBL GEMs Thalassospira xiamenensis M 5 DSM 17429: Transport, extracellular
Organism: Thalassospira xiamenensis M 5 DSM 17429
22 reactions and 19 genes.
The model file names no subsystems; reactions are grouped by the subsystem or pathway that their identifiers have in BiGG, VMH, KEGG or MetaCyc, so a group may be only a fragment of its pathway.

- Acetoacetate [extracellular space] + H+ [extracellular space] <=> Acetoacetate [cytosol] + H+ [cytosol]. Acetoacetate transport via proton symport, no gene assigned.
- Acetaldehyde [extracellular space] <=> Acetaldehyde [cytosol]. Acetaldehyde reversible transport, spontaneous (no gene).
- Benzoate [extracellular space] <=> Benzoate [cytosol]. Benzoate transport (diffusion), spontaneous (no gene).
- CO2 [extracellular space] <=> CO2 [cytosol]. CO2 transporter via diffusion, spontaneous (no gene).
- H+ [extracellular space] + D-Lactate [extracellular space] <=> H+ [cytosol] + D-Lactate [cytosol]. D lactate transport via proton symport, encoded by WP_007090016.1.
- ATP [cytosol] + H2O [cytosol] + Deoxyribose [extracellular space] => ADP [cytosol] + H+ [cytosol] + Phosphate [cytosol] + Deoxyribose [cytosol]. Deoxyribose transport via ABC system, no gene assigned.
- Ethanolamine [extracellular space] <=> Ethanolamine [cytosol]. Ethanolamine transport via diffusion  extracellular, no gene assigned.
- D-Glucose [extracellular space] + H+ [extracellular space] => D-Glucose [cytosol] + H+ [cytosol]. D-glucose transport in via proton symport, encoded by WP_007091431.1.
- Glycolate [extracellular space] + H+ [extracellular space] <=> Glycolate [cytosol] + H+ [cytosol]. Glycolate transport via proton symport, reversible, encoded by WP_007090016.1.
- H2O [extracellular space] <=> H2O [cytosol]. H2O transport via diffusion, spontaneous (no gene).
- Hydrogen sulfide [extracellular space] <=> Hydrogen sulfide [cytosol]. H2St, spontaneous (no gene).
- H+ [extracellular space] + Potassium [extracellular space] => H+ [cytosol] + Potassium [cytosol]. Potassium reversible transport  via proton symport, encoded by WP_007088257.1 or WP_007091856.1 or WP_007091861.1 or (WP_007088257.1 and WP_007088258.1).
- H+ [extracellular space] + Lactose [extracellular space] <=> H+ [cytosol] + Lactose [cytosol]. Lactose transport via proton symport, no gene assigned.
- H+ [extracellular space] + L-Lactate [extracellular space] <=> H+ [cytosol] + L-Lactate [cytosol]. L lactate reversible transport via proton symport, encoded by WP_007090016.1.
- Sodium [cytosol] + H+ [extracellular space] => H+ [cytosol] + Sodium [extracellular space]. Sodium proton antiporter  HNA is 11, encoded by WP_007088795.1 or WP_007088799.1 or WP_007090203.1 or WP_007090204.1 or WP_007090205.1 or WP_007090206.1 or WP_007090207.1 or WP_007090208.1.
- 2 Sodium [cytosol] + 3 H+ [extracellular space] => 3 H+ [cytosol] + 2 Sodium [extracellular space]. Sodium proton antiporter (H:NA is 1.5), encoded by WP_007091099.1.
- Ammonium [extracellular space] <=> Ammonium [cytosol]. Ammonia reversible transport, encoded by WP_007088724.1 (can also be spontaneous).
- Nitric oxide [extracellular space] <=> Nitric oxide [cytosol]. NO transport (diffusion), no gene assigned.
- O2 [extracellular space] <=> O2 [cytosol]. O2 transport  diffusion, spontaneous (no gene).
- H+ [extracellular space] + Phosphate [extracellular space] <=> H+ [cytosol] + Phosphate [cytosol]. Phosphate reversible transport via symport, encoded by WP_007089681.1 or WP_007089862.1.
- 2 Sodium [extracellular space] + Sulfate [extracellular space] => 2 Sodium [cytosol] + Sulfate [cytosol]. SO4t4 2, encoded by WP_007089151.1.
- Spermidine [cytosol] + H+ [extracellular space] => H+ [cytosol] + Spermidine [extracellular space]. Spermidine transport out via proton antiport, no gene assigned.

Genes: WP_007090016.1, WP_007091431.1, WP_007088257.1, WP_007091856.1, WP_007091861.1, WP_007088258.1, WP_007088795.1, WP_007088799.1, WP_007090203.1, WP_007090204.1, WP_007090205.1, WP_007090206.1, WP_007090207.1, WP_007090208.1, WP_007091099.1, WP_007088724.1, WP_007089681.1, WP_007089862.1, WP_007089151.1